Nonribosomal peptide structures - Lactobacillus gallinarum
KEGG pathway lgl01054
Organism: Lactobacillus gallinarum (Prokaryotes > Bacteria > Bacilli > Lactobacillus)
Genes are placed on KEGG's reference pathway by orthology. The organism may not use every step.
Class: Metabolism > Metabolism of terpenoids and polyketides

## Genes
- AO203_03995: aspartate racemase [K01779; EC 5.1.1.13]
